CMP-3-deoxy-D-manno-octulosonate biosynthesis in Belliella pelovolcani

Class: Nucleotide-sugar biosynthesis. Proteins placed by automatic annotation (unreviewed entries).

Sub-pathway: CMP-3-deoxy-D-manno-octulosonate from 3-deoxy-D-manno-octulosonate and CTP
Step 1 of 1: 3-deoxy-manno-octulosonate cytidylyltransferase (EC 2.7.7.38). Genes: kdsB (SAMN05421761_103380, A0A1N7LJA6)
  3-deoxy-alpha-D-manno-oct-2-ulosonate + CTP = CMP-3-deoxy-beta-D-manno-octulosonate + diphosphate [RHEA:23448]
